Pathway: Carotenoid biosynthesis - Tunturiibacter gelidiferens
KEGG pathway tgi00906
Organism: Tunturiibacter gelidiferens (Prokaryotes > Bacteria > Acidobacteriota > Tunturiibacter)
The steps and any description are KEGG's general ones. This genome's genes are matched to them by orthology.
Class: Metabolism > Metabolism of terpenoids and polyketides

Lycopene biosynthesis, geranylgeranyl-PP => lycopene (module M00097, complete in this genome):
1. Geranylgeranyl diphosphate => Prephytoene diphosphate. 2 Geranylgeranyl diphosphate <=> Diphosphate + Prephytoene diphosphate (R02065, EC 2.5.1.32). Catalysed by 15-cis-phytoene synthase: RBB81_15065.
2. Prephytoene diphosphate => 15-cis-Phytoene. Prephytoene diphosphate <=> Diphosphate + 15-cis-Phytoene (R04218, EC 2.5.1.32). Catalysed by 15-cis-phytoene synthase: RBB81_15065.
3. 15-cis-Phytoene => 15,9'-dicis-Phytofluene. Reaction R09653. No gene is listed for this step.
4. 15,9'-dicis-Phytofluene => 9,15,9'-tricis-zeta-Carotene. Reaction R09654. No gene is listed for this step.
5. 9,15,9'-tricis-zeta-Carotene => 9,9'-dicis-zeta-Carotene. Reaction R09655. No gene is listed for this step.
6. 9,9'-dicis-zeta-Carotene => 7,9,9'-tricis-Neurosporene. Reaction R09656. No gene is listed for this step.
7. 7,9,9'-tricis-Neurosporene => 7,9,7',9'-tetracis-Lycopene. Reaction R09658. No gene is listed for this step.
8. 7,9,7',9'-tetracis-Lycopene => Lycopene. Reaction R07512. No gene is listed for this step.
9. From the product of step 2: 15-cis-Phytoene => all-trans-Phytofluene. 15-cis-Phytoene + Acceptor <=> all-trans-Phytofluene + Reduced acceptor (R09692, EC 1.3.99.28, 1.3.99.29, 1.3.99.31). Catalysed by phytoene desaturase: crtI (RBB81_04690).
10. all-trans-Phytofluene => all-trans-zeta-Carotene. all-trans-Phytofluene + Acceptor <=> all-trans-zeta-Carotene + Reduced acceptor (R04787, EC 1.3.99.28, 1.3.99.29, 1.3.99.31). Catalysed by phytoene desaturase: crtI.
11. all-trans-zeta-Carotene => all-trans-Neurosporene. all-trans-zeta-Carotene + Reduced acceptor + Oxygen <=> all-trans-Neurosporene + 2 H2O + Acceptor (R04798, EC 1.3.99.26, 1.3.99.28, 1.3.99.31). Catalysed by phytoene desaturase: crtI.
12. all-trans-Neurosporene => Lycopene. all-trans-Neurosporene + Reduced acceptor + Oxygen <=> Lycopene + Acceptor + 2 H2O (R04800, EC 1.3.99.26, 1.3.99.31). Catalysed by phytoene desaturase: crtI.

Further reactions:
* 4,4'-Diaponeurosporen-4-al => 4,4'-Diaponeurosporenic acid. 4,4'-Diaponeurosporen-4-al + Reduced acceptor + Oxygen <=> 4,4'-Diaponeurosporenic acid + Acceptor + H2O (R09728, EC 1.2.99.-). Catalysed by diapolycopene oxygenase: crtI (RBB81_04700).
* 4,4'-Diaponeurosporenic acid <=> Glucosyl-4,4'-diaponeurosporenoate (R07655, EC 2.4.1.-). Catalysed by 4,4'-diaponeurosporenoate glycosyltransferase: RBB81_04705.
* Glucosyl-4,4'-diaponeurosporenoate <=> Staphyloxanthin (R07656, EC 2.3.1.-). Catalysed by glycosyl-4,4'-diaponeurosporenoate acyltransferase: RBB81_04710.
* Prephytoene diphosphate => 15-cis-Phytoene. Prephytoene diphosphate <=> all-trans-Phytoene + Diphosphate (R07270, EC 2.5.1.32). Catalysed by 15-cis-phytoene synthase: RBB81_15065.
* 4,4'-Diaponeurosporene => 4,4'-Diaponeurosporenic acid. 4,4'-Diaponeurosporene + 3 Reduced acceptor + 3 Oxygen <=> 4,4'-Diaponeurosporenic acid + 3 Acceptor + 4 H2O (R07654). Catalysed by diapolycopene oxygenase: crtI.
* 4,4'-Diapolycopene => 4,4'-Diapolycopenedial. 4,4'-Diapolycopene + 4 Reduced acceptor + 4 Oxygen <=> 4,4'-Diapolycopenedial + 4 Acceptor + 6 H2O (R09671, EC 1.14.99.44). Catalysed by diapolycopene oxygenase: crtI.

Compounds on the reference map, across all species:
Geranylgeranyl diphosphate; trans,trans-Farnesyl diphosphate; beta-Carotene; Prephytoene diphosphate; Presqualene diphosphate; all-trans-Phytoene; all-trans-Phytofluene; 15-cis-Phytoene; all-trans-zeta-Carotene; all-trans-Neurosporene; Lycopene; alpha-Carotene; beta-Zeacarotene; gamma-Carotene; Abscisate; Zeaxanthin; Antheraxanthin; Astaxanthin; Canthaxanthin; Capsanthin; Capsorubin; delta-Carotene; Zeinoxanthin; beta-Cryptoxanthin; Echinenone; Lutein; Neoxanthin; Neurosporaxanthin; Torulene; Violaxanthin; Strigol; Phaseic acid; 9'-cis-Neoxanthin; 9-cis-Violaxanthin; Xanthoxin; Xanthoxic acid; Abscisic aldehyde; Abscisic alcohol; 8'-Hydroxyabscisate; 9,9'-dicis-zeta-Carotene; 7,9,7',9'-tetracis-Lycopene; 1'-Hydroxy-gamma-carotene; 1'-Hydroxytorulene; 1'-Hydroxy-gamma-carotene glucoside; 1'-Hydroxy-gamma-carotene glucoside ester; 3,4-Dehydrolycopene; 3,4-Dehydrorhodopin; Anhydrorhodovibrin; Rhodovibrin; Hydroxyspirilloxanthin; Spirilloxanthin; 2-Ketospirilloxanthin; 2,2'-Diketospirilloxanthin; 3,4-Dihydroanhydrorhodovibrin; 3',4'-Dihydrorhodovibrin; 3,4,3',4'-Tetrahydrospirilloxanthin; Chloroxanthin; 3,4-Dihydrospheroidene; Demethylspheroidene; Spheroidene; Hydroxyspheroidene; Spheroidenone; Hydroxyspheroidenone; Chlorobactene; Hydroxychlorobactene; Hydroxychlorobactene glucoside; Hydroxychlorobactene glucoside ester; (2'S)-Deoxymyxol 2'-(2,4-di-O-methyl-alpha-L-fucoside); (3R,2'S)-Myxol 2'-(2,4-di-O-methyl-alpha-L-fucoside); (2'S)-Deoxymyxol 2'-alpha-L-fucoside; (3R,2'S)-Myxol 2'-alpha-L-fucoside; (3S,2'S)-4-Ketomyxol 2'-alpha-L-fucoside; Isorenieratene; 3'-Hydroxyechinenone; 3-Hydroxyechinenone; Phoenicoxanthin; Adonixanthin; Zeaxanthin diglucoside; Abscisic acid glucose ester; Dihydrophaseic acid; alpha-Cryptoxanthin; Thermocryptoxanthin; Thermozeaxanthin; Thermobiszeaxanthin; 4,4'-Diapophytoene; 4,4'-Diaponeurosporene; 4,4'-Diaponeurosporenic acid; Glucosyl-4,4'-diaponeurosporenoate; Staphyloxanthin; Rhodopinal; Rhodopinal glucoside; (2S,2'S)-Oscillol; (2S,2'S)-Oscillol 2,2'-di(alpha-L-fucoside); epsilon-Carotene; R.g.-Keto I; R.g.-Keto III; Thiothece-474; Okenone; Caloxanthin; Nostoxanthin; 7,8-Dihydro-beta-carotene; beta-Isorenieratene; Astaxanthin diester; Strigolactone ABC-rings; 5-Deoxystrigol; 7,9,9'-tricis-Neurosporene; 9,15,9'-tricis-zeta-Carotene; 15,9'-dicis-Phytofluene; 1-Hydroxy-1,2-dihydrolycopene; 4,4'-Diapolycopene; 4,4'-Diapolycopenedial; 4,4'-Diaponeurosporen-4-al; 4'-Apo-beta,psi-caroten-4'-al; 9-cis-beta-Carotene; 9-cis-10'-Apo-beta-carotenal; Carlactone; 4,4'-Diapolycopene-4,4'-dioate; Dihydroisopentenyldehydrorhodopin; Isopentenyldehydrorhodopin; Dihydrobisanhydrobacterioruberin; 1'-Hydroxy-1',2'-dihydro-beta,psi-caroten-4'-one; Bisanhydrobacterioruberin; Monoanhydrobacterioruberin; Bacterioruberin; Sorgomol; (11R)-Carlactonoic acid; (11R)-Methyl carlactonoate; (11R)-Hydroxymethyl carlactonoate

Modules complete in this genome:
* Lycopene biosynthesis, geranylgeranyl-PP => lycopene (M00097)

Related pathways:
* Terpenoid backbone biosynthesis
